RNA biosynthesis > RNA polymerase II-dependent transcription > SAGA transcription co-activator complex > SGF29 component
Cyanidioschyzon merolae, MapMan bin assignment (Mercator4 X4, Ensembl Plants 39)

Identifier: 15.3.5.8
Parent bin: RNA biosynthesis > RNA polymerase II-dependent transcription > SAGA transcription co-activator complex

Genes assigned to this bin (1):
- CYME_CMS176C (hypothetical protein)
